DNA damage response > homologous recombination repair (HR) > Smc5-Smc6 complex > NSE5-NSE6 subcomplex > component NSE5
Cenchrus purpureus, MapMan bin assignment (PLAZA 5.0)

Identifier: 14.3.6.3.1
Parent bin: DNA damage response > homologous recombination repair (HR) > Smc5-Smc6 complex > NSE5-NSE6 subcomplex

Genes assigned to this bin (4):
GWHGAORA028484, GWHGAORA028538, GWHGAORA040565, GWHGAORA065254
